L-phenylalanine biosynthesis II

Organism: Brassica rapa ssp. Pekinensis
Source: ChinesecabbageCyc enzyme list, placed on PMN pathways by enzyme name (computationally predicted pathway/genome database)

Identifier: PWY-3462
Pathway class: L-phenylalanine Biosynthesis
Part of: superpathway of L-phenylalanine and L-tyrosine biosynthesis
Evidence in the reference record: computational

Summary (from the reference record of this pathway):
The three aromatic amino acids, tryptophan, tyrosine, and phenylalanine, derived from the common precursor chorismate, are not only constituents of proteins but also precursors of many secondary metabolites found in plants. There are two possible routes to synthesize phenylalanine from the intermediate prephenate: via arogenate by the activity of prephenate aminotransferase or via phenylpyruvate by the activity of prephenate dehydratase. The phenylpyruvate route has been confirmed in many microorganisms including E.coli and yeast. However, compiling evidence suggests that many plants employ the arogenate route. There is so far no evidence for the phenylpyruvate route in plants. Prephenate dehydratase has never been detected in any plants. Yet, the two alternative routes have been reported co-exist in many microorganisms. Arogenate is the branch-point and the immediate precursor for the synthesis of both tyrosine and phenylalanine. Arogenate dehydratase is the key enzyme channeling arogenate towards phenylalanine synthesis. Its activity is strongly feedback inhibited by phenylalanine.

Reactions in order:
1. chorismate => prephenate (EC 5.4.99.5; CHORISMATEMUT-RXN)
   enzyme: chorismate mutase, encoded by BRAA09G003980.3.5C, BRAA06G037810.3.5C, BRAA07G031440.3.5C, BRAA07G035320.3.5C, BRAA02G003750.3.5C, BRAA02G040210.3.5C
2. prephenate + L-glutamate <=> L-arogenate + 2-oxoglutarate (EC 2.6.1.79; PREPHENATE-TRANSAMINE-RXN)
   no enzyme is linked to this step in the database
3. H+ + L-arogenate => CO2 + H2O + L-phenylalanine (EC 4.2.1.91; CARBOXYCYCLOHEXADIENYL-DEHYDRATASE-RXN)
   enzyme: arogenate dehydratase, encoded by BRAA03G033800.3.5C, BRAA09G030020.3.5C, BRAA04G021110.3.5C, BRAA09G064730.3.5C, BRAA09G064740.3.5C, BRAA05G039130.3.5C, BRAA10G018920.3.5C, BRAA06G008450.3.5C, BRAA06G024350.3.5C, BRAA02G010070.3.5C, BRAA02G031670.3.5C, BRAA08G031960.3.5C

Genes (18): BRAA09G003980.3.5C, BRAA06G037810.3.5C, BRAA07G031440.3.5C, BRAA07G035320.3.5C, BRAA02G003750.3.5C, BRAA02G040210.3.5C, BRAA03G033800.3.5C, BRAA09G030020.3.5C, BRAA04G021110.3.5C, BRAA09G064730.3.5C, BRAA09G064740.3.5C, BRAA05G039130.3.5C, BRAA10G018920.3.5C, BRAA06G008450.3.5C, BRAA06G024350.3.5C, BRAA02G010070.3.5C, BRAA02G031670.3.5C, BRAA08G031960.3.5C
